A KEGG organism pathway
Organism: Streptomyces microflavus (Prokaryotes > Bacteria > Actinomycetota > Streptomyces)
Genes are placed on KEGG's reference pathway by orthology. The organism may not use every step.

[Interactions and regulation (reference wiring, genes placed by orthology)]
* Orthophosphate is linked to SFUL_4043 [senX3] (relation type not given).
* SFUL_4043 [senX3] activates SFUL_4044 [regX3] by phosphorylation.
* SFUL_4044 [regX3] induces expression of SFUL_471 [pstS]/SFUL_3919 [pstS]/SFUL_3257 [pstS] and SFUL_4043 [senX3].
* Potassium cation activates SFUL_5779 [kdpD].
* SFUL_5779 [kdpD] activates SFUL_5780 [kdpE] by phosphorylation.
* SFUL_5780 [kdpE] induces expression of SFUL_5776 [kdpA], SFUL_5777 [kdpB] and SFUL_5778 [kdpC].
* SFUL_3839 [desK] activates SFUL_3838 [desR] by phosphorylation.
* SFUL_3953 [mprB]/SFUL_5215 [mprB] activates SFUL_3954 [mprA]/SFUL_5216 [mprA] by phosphorylation.
* SFUL_3954 [mprA]/SFUL_5216 [mprA] induces expression of SFUL_3955 [pepD]/SFUL_4955 [pepD]/SFUL_3646 [pepD].
* CO is linked to SFUL_698 [devS]/SFUL_422 [devS]/SFUL_3617 [devS] (relation type not given).
* SFUL_698 [devS]/SFUL_422 [devS]/SFUL_3617 [devS] activates SFUL_421 [devR]/SFUL_3476 [devR]/SFUL_697 [devR] by phosphorylation.
* Nitric oxide is linked to SFUL_698 [devS]/SFUL_422 [devS]/SFUL_3617 [devS] (relation type not given).
* SFUL_233 [mtrB] group (SFUL_233 [mtrB], SFUL_2606 [mtrB], SFUL_3307 [mtrB], SFUL_4707 [mtrB]) activates SFUL_2607 [mtrA] by phosphorylation.
* SFUL_2607 [mtrA] induces expression of SFUL_3560 [dnaA].
* SFUL_5482 [glnD] activates SFUL_5481 [glnB].

[Genes]
* SFUL_1640: Alkaline phosphatase Precursor [K01113; EC 3.1.3.1]
* SFUL_1862: Alkaline phosphatase [K01113; EC 3.1.3.1]
* SFUL_823: secreted alkaline phosphatase [K01113; EC 3.1.3.1]
* SFUL_4043: Two-component system sensor kinase [K07768; EC 2.7.13.3]
* SFUL_4044: Phosphate regulon transcriptional regulatory protein PhoB [K07776]
* SFUL_471: ABC transporter binding lipoprotein [K02040]
* SFUL_3919: PstS protein Precursor [K02040]
* SFUL_3257: phosphate binding protein (secreted protein) [K02040]
* SFUL_5572: RNA polymerase sigma factor WhiG [K02405]
* SFUL_5779: Turgor pressure sensor [K07646; EC 2.7.13.3]
* SFUL_5780: Two component transcriptional regulator, winged helix family [K07667]
* SFUL_5776: ATKA Potassium-transporting ATPase A chain [K01546]
* SFUL_5777: Potassium-transporting ATPase B chain 2 [K01547; EC 7.2.2.6]
* SFUL_5778: Potassium-transporting ATPase C chain [K01548]
* SFUL_1256: Integral membrane protein [K07793]
* SFUL_1257: Integral membrane protein [K07794]
* SFUL_1258: Putative secreted protein [K07795]
* SFUL_1488: Uncharacterized protein required for cytochrome oxidase assembly [K02259; EC 1.17.99.9]
* SFUL_3953: Two-component system sensor [K07653; EC 2.7.13.3]
* SFUL_5215: Periplasmic sensor signal transduction histidinekinase [K07653; EC 2.7.13.3]
* SFUL_3954: Two component transcriptional regulator, winged helix family [K07669]
* SFUL_5216: Response regulator mprA [K07669]
* SFUL_3955: Protease [K08372; EC 3.4.21.-]
* SFUL_4955: Serine protease [K08372; EC 3.4.21.-]
* SFUL_3646: Serine protease [K08372; EC 3.4.21.-]
* SFUL_233: Histidine kinase Precursor [K07654; EC 2.7.13.3]
* SFUL_2606: Integral membrane sensor signal transduction histidine kinase [K07654; EC 2.7.13.3]
* SFUL_3307: Two-component system sensor kinase [K07654; EC 2.7.13.3]
* SFUL_4707: Two-component system sensor kinase [K07654; EC 2.7.13.3]
* SFUL_2607: Two component transcriptional regulator, winged helix family [K07670]
* SFUL_3560: Chromosomal replication initiator protein DnaA [K02313]
* SFUL_918: D-alanyl-D-alanine dipeptidase (putative secreted protein) [K08641; EC 3.4.13.22]
* SFUL_2462: Membrane protein [K18353]
* SFUL_3341: Endonuclease/exonuclease/phosphatase [K18353]
* SFUL_1830: Endonuclease/exonuclease/phosphatase [K18353]
* SFUL_5862: Lantibiotic dehydratase domain-containing protein [K20483; EC 3.13.2.4]
* SFUL_5860: Lanthionine synthetase C family protein [K20484; EC 3.13.2.4]
* SFUL_1602: putative citrate lyase beta chain [K01644; EC 4.1.3.34]
* SFUL_6325: Citrate lyase beta chain [K01644; EC 4.1.3.34]
* SFUL_2554: Malate oxidoreductase [K00027; EC 1.1.1.38]
* SFUL_5093: Malate oxidoreductase [K00027; EC 1.1.1.38]
* SFUL_6585: Two-component system sensor protein [K07675; EC 2.7.13.3]
* SFUL_3839: Integral membrane sensor signal transduction histidine kinase [K07778; EC 2.7.13.3]
* SFUL_3838: Two component transcriptional regulator, LuxR family [K07693]
* SFUL_698: Two-component sensor [K07682; EC 2.7.13.3]
* SFUL_422: Two-component sensor [K07682; EC 2.7.13.3]
* SFUL_3617: GAF sensor signal transduction histidine kinase [K07682; EC 2.7.13.3]
* SFUL_421: LuxR family two-component response regulator [K07695]
* SFUL_3476: Two-component system response regulator [K07695]
* SFUL_697: LuxR family two-component response regulator [K07695]
* SFUL_4798: Flp pilus assembly protein CpaB [K02279]
* SFUL_4799: Septum site-determining protein [K02282]
* SFUL_3146: Type II secretion system protein E [K02283; EC 7.4.2.8]
* SFUL_4802: Secretory protein [K02283; EC 7.4.2.8]
* SFUL_3145: Type II secretion system F domain protein [K12510]
* SFUL_4803: Integral membrane protein [K12510]
* SFUL_4804: Integral membrane protein [K12511]
* SFUL_5482: [Protein-PII] uridylyltransferase [K00990; EC 2.7.7.59]
* SFUL_5481: Nitrogen regulatory protein P-II [K04751]
* SFUL_659: Glutamine synthetase [K01915; EC 6.3.1.2]
* SFUL_1764: glutamine synthetase I [K01915; EC 6.3.1.2]
* SFUL_1776: Glutamine synthetase [K01915; EC 6.3.1.2]
* SFUL_1822: Glutamine synthetase catalytic region [K01915; EC 6.3.1.2]
* SFUL_5194: Thiolase FadA [K00626; EC 2.3.1.9]
* SFUL_6086: Acetyl-CoA acetyltransferase [K00626; EC 2.3.1.9]
* SFUL_322: Acetyl-CoA acetyltransferase [K00626; EC 2.3.1.9]
* SFUL_1585: 3-ketoacyl-CoA thiolase/acetyl-CoA acetyltransferase [K00626; EC 2.3.1.9]
* SFUL_1916: 3-ketoacyl-CoA thiolase/acetyl-CoA acetyltransferase [K00626; EC 2.3.1.9]
* SFUL_2685: Acetyl-CoA acetyltransferase [K00626; EC 2.3.1.9]
* SFUL_2933: Acetyl-CoA acetyltransferase [K00626; EC 2.3.1.9]
* SFUL_6501: Acetyl-CoA acetyltransferase [K00626; EC 2.3.1.9]
* SFUL_5233: Sodium:dicarboxylate symporter [K11103]
* SFUL_6916: Hydrogenase-2 small chain [K06282; EC 1.12.99.6]
* SFUL_4122: Multi-sensor signal transduction histidine kinase [K11354; EC 2.7.13.3]
* SFUL_3160: Transcriptional regulator [K10914]
* SFUL_3213: Transcriptional regulator [K10914]
* SFUL_358: Glutaminase [K01425; EC 3.5.1.2]
* SFUL_2051: Glutaminase 2 [K01425; EC 3.5.1.2]
* SFUL_3614: Cytochrome bd-I oxidase subunit I [K00425; EC 7.1.1.7]
* SFUL_3615: Cytochrome bd-I oxidase subunit II [K00426; EC 7.1.1.7]
* SFUL_5160: Protein tyrosine phosphatase [K25307; EC 3.1.3.48]
* SFUL_2165: UDP-N-acetylglucosamine 2-epimerase [K01791; EC 5.1.3.14]
* SFUL_2907: Pectinesterase Precursor [K01051; EC 3.1.1.11]
* SFUL_5209: Endo-1,4-beta-glucanase [K01179; EC 3.2.1.4]
* SFUL_6132: Chitosanase II [K01179; EC 3.2.1.4]
* SFUL_971: endoglucanase precursor [K01179; EC 3.2.1.4]
* SFUL_4876: Cellulase [K01179; EC 3.2.1.4]
* SFUL_2432: putative secreted endoglucanase [K01179; EC 3.2.1.4]
* SFUL_6931: Cellulose 1,4-beta-cellobiosidase [K19668; EC 3.2.1.91]

This pathway is Two-component system - Streptomyces microflavus.
KEGG pathway sfi02020
Class: Environmental Information Processing > Signal transduction

Two-component signal transduction systems enable bacteria to sense, respond, and adapt to changes in their environment or in their intracellular state. Each two-component system consists of a sensor protein-histidine kinase (HK) and a response regulator (RR). In the prototypical two-component pathway, the sensor HK phosphorylates its own conserved His residue in response to a signal(s) in the environment. Subsequently, the phosphoryl group of HK is transferred onto a specific Asp residue on the RR. The activated RR can then effect changes in cellular physiology, often by regulating gene expression. Two-component pathways thus often enable cells to sense and respond to stimuli by inducing changes in transcription.
